Pathway: Valine, leucine and isoleucine degradation - Candidatus Blochmanniella pennsylvanica
KEGG pathway bpn00280
Organism: Candidatus Blochmanniella pennsylvanica (Prokaryotes > Bacteria > Enterobacteria > Blochmanniella)
The steps and any description are KEGG's general ones. This genome's genes are matched to them by orthology.
Class: Metabolism > Amino acid metabolism

Reactions:
* L-Leucine <=> 4-Methyl-2-oxopentanoate. L-Leucine + 2-Oxoglutarate <=> 4-Methyl-2-oxopentanoate + L-Glutamate (R01090, EC 2.6.1.42). Catalysed by branched-chain amino acid aminotransferase: ilvE (BPEN_612).
* Enzyme N6-(dihydrolipoyl)lysine => Enzyme N6-(lipoyl)lysine. Enzyme N6-(dihydrolipoyl)lysine + NAD+ <=> Enzyme N6-(lipoyl)lysine + NADH + H+ (R07618, EC 1.8.1.4). Catalysed by dihydrolipoyl dehydrogenase: lpdA (BPEN_156).
* L-Valine <=> 3-Methyl-2-oxobutanoic acid. L-Valine + 2-Oxoglutarate <=> 3-Methyl-2-oxobutanoic acid + L-Glutamate (R01214, EC 2.6.1.42). Catalysed by branched-chain amino acid aminotransferase: ilvE.
* L-Isoleucine <=> (S)-3-Methyl-2-oxopentanoic acid. L-Isoleucine + 2-Oxoglutarate <=> (S)-3-Methyl-2-oxopentanoic acid + L-Glutamate (R02199, EC 2.6.1.42). Catalysed by branched-chain amino acid aminotransferase: ilvE.
